Disease: amyotrophic lateral sclerosis type 26
Species: Mus musculus
Database: Rat Genome Database disease ontology annotations
Description: An amyotrophic lateral sclerosis that is characterized by adult onset of upper and low motor neuron disease causing bulbar dysfunction and limb weakness and that has material basis in heterozygous mutation in the TIA1 gene on chromosome 2p13.
Identifier: DOID:0081380
Synonyms: ALS26; amyotrophic lateral sclerosis 26; amyotrophic lateral sclerosis-26 with or without frontotemporal dementia
Parent terms: is a autosomal dominant disease; is a amyotrophic lateral sclerosis
Evidence codes: ISO sequence orthology

Genes annotated directly (1):
- Tia1 (cytotoxic granule-associated RNA binding protein 1): ISO from OMIM; ISO from ClinVar PMID:25741868
